Riboflavin biosynthesis in Haloterrigena turkmenica DSM 5511

Class: Cofactor biosynthesis. Proteins placed by automatic annotation (unreviewed entries).

Sub-pathway: 2-hydroxy-3-oxobutyl phosphate from D-ribulose 5-phosphate
Step 1 of 1: 3,4-dihydroxy-2-butanone-4-phosphate synthase (EC 4.1.99.12). Genes: Htur_2983 (D2RYA5), Htur_3828 (D2RZZ1)
  D-ribulose 5-phosphate = (2S)-2-hydroxy-3-oxobutyl phosphate + formate + H(+) [RHEA:18457]

Sub-pathway: riboflavin from 2-hydroxy-3-oxobutyl phosphate and 5-amino-6-(D-ribitylamino)uracil
Step 1 of 2: 6,7-dimethyl-8-ribityllumazine synthase (EC 2.5.1.78). Genes: ribH (Htur_1120, D2RZ88)
  (2S)-2-hydroxy-3-oxobutyl phosphate + 5-amino-6-(D-ribitylamino)uracil = 6,7-dimethyl-8-(1-D-ribityl)lumazine + phosphate + 2 H2O + H(+) [RHEA:26152]

Not placed at a step:
Member: 2,5-diamino-6-(ribosylamino)-4(3H)-pyrimidinone 5'-phosphate reductase (EC 1.1.1.302). Genes: Htur_5200 (D2S384)
  2,5-diamino-6-(1-D-ribitylamino)pyrimidin-4(3H)-one 5'-phosphate + NADP(+) = 2,5-diamino-6-(1-D-ribosylamino)pyrimidin-4(3H)-one 5'-phosphate + NADPH + H(+) [RHEA:27278]
  2,5-diamino-6-(1-D-ribitylamino)pyrimidin-4(3H)-one 5'-phosphate + NAD(+) = 2,5-diamino-6-(1-D-ribosylamino)pyrimidin-4(3H)-one 5'-phosphate + NADH + H(+) [RHEA:27274]
